Enzyme classification > EC_1 oxidoreductases > EC_1.3 oxidoreductase acting on CH-CH group of donor
Zoysia japonica ssp. nagirizaki, MapMan bin assignment (PLAZA 5.0)

Identifier: 50.1.3
Parent bin: Enzyme classification > EC_1 oxidoreductases

Genes assigned to this bin (40):
Zjn_sc00015.1.g02860.1.sm.mkhc, Zjn_sc00051.1.g01820.1.am.mk, Zjn_sc00056.1.g01360.1.sm.mk, Zjn_sc00024.1.g01180.1.am.mk, Zjn_sc00026.1.g00150.1.am.mk, Zjn_sc10082.1.g00010.1.am.mk, Zjn_sc00058.1.g01840.1.am.mk, Zjn_sc00031.1.g03520.1.sm.mk, Zjn_sc00141.1.g01070.1.am.mkhc, Zjn_sc00106.1.g01710.1.sm.mkhc, Zjn_sc00049.1.g03840.1.am.mk, Zjn_sc00049.1.g03880.1.sm.mkhc, Zjn_sc00006.1.g02610.1.sm.mk, Zjn_sc00028.1.g00060.1.am.mkhc, Zjn_sc00053.1.g02310.1.am.mk, Zjn_sc00004.1.g13460.1.am.mkhc, Zjn_sc00058.1.g01860.1.am.mkhc, Zjn_sc00184.1.g00260.1.sm.mkhc, Zjn_sc00006.1.g02600.1.sm.mk, Zjn_sc00020.1.g00810.1.sm.mkhc, Zjn_sc00048.1.g00750.1.sm.mkhc, Zjn_sc00005.1.g08590.1.am.mk, Zjn_sc00043.1.g01090.1.sm.mkhc, Zjn_sc00020.1.g03680.1.sm.mkhc, Zjn_sc00006.1.g02620.1.sm.mkhc,
Zjn_sc00085.1.g00460.1.am.mkhc, Zjn_sc00045.1.g00860.1.sm.mkhc, Zjn_sc00034.1.g04640.1.sm.mk, Zjn_sc00008.1.g05970.1.am.mk, Zjn_sc00007.1.g07530.1.sm.mkhc, Zjn_sc00056.1.g00980.1.sm.mkhc, Zjn_sc00002.1.g17580.1.am.mkhc, Zjn_sc00134.1.g00350.1.sm.mk, Zjn_sc00010.1.g03710.1.sm.mkhc, Zjn_sc00039.1.g01040.1.sm.mkhc, Zjn_sc00018.1.g03430.1.am.mkhc, Zjn_sc00030.1.g03500.1.sm.mkhc, Zjn_sc00069.1.g02170.1.am.mk, Zjn_sc00219.1.g00100.1.sm.mkhc, Zjn_sc00048.1.g00730.1.sm.mkhc
